Organism: Oropetium thomaeum
Source: OthomaeumCyc enzyme list, placed on PMN pathways by enzyme name (computationally predicted pathway/genome database)

Steps:
1. hν [cytosol] + a reduced plastocyanin [in] + an oxidized ferredoxin [iron-sulfur] cluster [out] => an oxidized plastocyanin [in] + a reduced ferredoxin [iron-sulfur] cluster [out] (EC 1.97.1.12)
   enzyme: photosystem I, encoded by Oropetium_20150105_13265, Oropetium_20150105_08655, Oropetium_20150105_07756, Oropetium_20150105_21717
   follows step 3
2. 2 reduced ferredoxin [iron-sulfur] cluster [out] + 6 H+ [out] + a plastoquinone => 4 H+ + 2 oxidized ferredoxin [iron-sulfur] cluster [out] + a plastoquinol (EC 7.1.1.10)
   no enzyme is linked to this step in the database
3. a plastoquinol + 2 oxidized plastocyanin [in] + 2 H+ [out] => a plastoquinone + 4 H+ [in] + 2 reduced plastocyanin [in] (EC 7.1.1.6)
   enzyme: plastoquinol-plastocyanin reductase, encoded by Oropetium_20150105_27486, Oropetium_20150105_27487, Oropetium_20150105_19045

Genes (7): Oropetium_20150105_13265, Oropetium_20150105_08655, Oropetium_20150105_07756, Oropetium_20150105_21717, Oropetium_20150105_27486, Oropetium_20150105_27487, Oropetium_20150105_19045

The pathway described above is: cyclic electron flow

Identifier: PWY-8270
Pathway class: Electron Transfer Chains; Photosynthesis
Expected taxonomic range: Cyanobacteriota; Dictyochophyceae; Glaucocystophyceae; Chlorarachniophyceae; Raphidophyceae; Eustigmatophyceae; Dinophyceae; Chromerida; Bacillariophyta; Cryptophyta; Haptophyceae; Xanthophyceae; Chlorophyta; Euglenozoa; Rhodophyta; Phaeophyceae; Chrysophyceae; Bacteria; Viridiplantae

Summary (from the reference record of this pathway):
The aerobic photosynthesis pathway generates two main products: proton motive force (which is translated to ATP production by ATP synthase) and NADPH. When the ATP supply drops and the level of NADPH rises, plant chloroplasts and cyanobacteria can shift to an alternative pathway that bypasses photosystem II, called "cyclic electron flow". In this pathway the electrons generated by photosystem I are transferred to ferredoxin, just like they are in regular photosynthesis. However, instead of transferring those electrons to EC 1.18.1.2, which results in NADPH production, the ferredoxin transfers the electrons to the NDH-1 complex, which returns them to the plastoquinone pool. Plastoquinol delivers the elelctrons to EC 7.1.1.6 (known better as the cytochrome b6f complex), which generates proton motive force due to the Q-cycle and transfers the electrons to plastocyanin. Plastocyanin delivers the electron back to photosystem I, closing the cycle. The truncated cycle bypasses NADPH production, but generates ATP due to the proton motive force generated by EC 7.1.1.6.
